L-methionine biosynthesis via de novo pathway in Leucobacter triazinivorans

Class: Amino-acid biosynthesis. Proteins placed by automatic annotation (unreviewed entries).

Sub-pathway: L-homoserine from L-aspartate
Step 1 of 3: aspartate kinase (EC 2.7.2.4). Genes: EVS81_06950 (A0A4V0Z1J2)
  L-aspartate + ATP = 4-phospho-L-aspartate + ADP [RHEA:23776]
Step 2 of 3: aspartate-semialdehyde dehydrogenase (EC 1.2.1.11). Genes: asd (EVS81_06945, A0A4P6KF81)
  L-aspartate 4-semialdehyde + phosphate + NADP(+) = 4-phospho-L-aspartate + NADPH + H(+) [RHEA:24284]
Step 3 of 3: homoserine dehydrogenase (EC 1.1.1.3). Genes: EVS81_04450 (A0A4P6KFG0)
  L-homoserine + NAD(+) = L-aspartate 4-semialdehyde + NADH + H(+) [RHEA:15757]
  L-homoserine + NADP(+) = L-aspartate 4-semialdehyde + NADPH + H(+) [RHEA:15761]

Sub-pathway: O-acetyl-L-homoserine from L-homoserine
Step 1 of 1: homoserine O-acetyltransferase (EC 2.3.1.31). Genes: metXA (EVS81_03410, A0A4P6KCS3)
  L-homoserine + acetyl-CoA = O-acetyl-L-homoserine + CoA [RHEA:13701]

Not placed at a step:
Other members. Genes: metE (EVS81_02660, A0A4P6KCL3)
